# Redox homeostasis > thiol-based redox regulation > thioredoxin reductase activities > ferredoxin-dependent thioredoxin reductase (FTR) complex > subunit beta

Organism: Eragrostis curvula
Source: MapMan bin assignment (PLAZA 5.0)

Genes assigned to this bin (1):
- EJB05_45801

Identifier: 10.4.1.2.2
Parent bin: Redox homeostasis > thiol-based redox regulation > thioredoxin reductase activities > ferredoxin-dependent thioredoxin reductase (FTR) complex
